Organism: Mucuna pruriens. Proteins placed by automatic annotation (unreviewed entries).

Sub-pathway: (R)-lactate from methylglyoxal
Step 1 of 2: lactoylglutathione lyase (EC 4.4.1.5). Genes: CR513_40815 (A0A371FKN3), CR513_35199 (A0A371FZV6), GLX1 (CR513_30578, A0A371GBI1), CR513_20676 (A0A371H1C9), GLXI (CR513_17412, A0A371H9M6), GLX1 (CR513_06028, A0A371I3F1)
  (R)-S-lactoylglutathione = methylglyoxal + glutathione [RHEA:19069]

Pathway: methylglyoxal degradation (secondary metabolite metabolism) in Mucuna pruriens.
